Organism: Neurospora tetrasperma FGSC 2508. Proteins placed by automatic annotation (unreviewed entries).

Sub-pathway: all-trans-phytoene from geranylgeranyl diphosphate
Step 1 of 1: 15-cis-phytoene synthase (EC 2.5.1.32); lycopene beta-cyclase (EC 5.5.1.19). Genes: NEUTE1DRAFT_53791 (F8N4M4)
  2 (2E,6E,10E)-geranylgeranyl diphosphate = 15-cis-phytoene + 2 diphosphate [RHEA:34475]
  all-trans-lycopene = gamma-carotene [RHEA:32219]
  gamma-carotene = all-trans-beta-carotene [RHEA:32239]

Pathway: phytoene biosynthesis (carotenoid biosynthesis) in Neurospora tetrasperma FGSC 2508.
